D-ribose degradation in Yersinia enterocolitica subsp. palearctica Y11

Class: Carbohydrate metabolism. Proteins placed by automatic annotation (unreviewed entries).

Sub-pathway: D-ribose 5-phosphate from beta-D-ribopyranose
Step 1 of 2: D-ribose pyranase (EC 5.4.99.62). Genes: rbsD (Y11_29571, A0A0H3NLI2)
  beta-D-ribopyranose = beta-D-ribofuranose [RHEA:25432]
Step 2 of 2: ribokinase (EC 2.7.1.15). Genes: rbsK (Y11_29531, A0A0H3NWM8)
  D-ribose + ATP = D-ribose 5-phosphate + ADP + H(+) [RHEA:13697]

Not placed at a step:
Member: deoxyribokinase (EC 2.7.1.229). Genes: deoK (Y11_09201, A0A0H3NZG4)
  2-deoxy-D-ribose + ATP = 2-deoxy-D-ribose 5-phosphate + ADP + H(+) [RHEA:30871]
